Organism: Mahella australiensis 50-1 BON. Proteins placed by automatic annotation (unreviewed entries).

Member: glycine hydroxymethyltransferase (EC 2.1.2.1). Genes: glyA (Mahau_0939, F4A290)
  (6R)-5,10-methylene-5,6,7,8-tetrahydrofolate + glycine + H2O = (6S)-5,6,7,8-tetrahydrofolate + L-serine [RHEA:15481]
Member: methylenetetrahydrofolate reductase (NADH) (EC 1.5.1.54); methylenetetrahydrofolate reductase [NAD(P)H] (EC 1.5.1.20). Genes: Mahau_0893 (F4A1X5)
  (6S)-5-methyl-5,6,7,8-tetrahydrofolate + NAD(+) = (6R)-5,10-methylene-5,6,7,8-tetrahydrofolate + NADH + H(+) [RHEA:19821]
Member: formate--tetrahydrofolate ligase (EC 6.3.4.3). Genes: fhs (Mahau_0889, F4A1X1)
  (6S)-5,6,7,8-tetrahydrofolate + formate + ATP = (6R)-10-formyltetrahydrofolate + ADP + phosphate [RHEA:20221]
Member: methenyltetrahydrofolate cyclohydrolase (EC 3.5.4.9); methylenetetrahydrofolate dehydrogenase (NADP(+)) (EC 1.5.1.5). Genes: folD (Mahau_0785, F4A181)
  (6R)-5,10-methenyltetrahydrofolate + H2O = (6R)-10-formyltetrahydrofolate + H(+) [RHEA:23700]
  (6R)-5,10-methylene-5,6,7,8-tetrahydrofolate + NADP(+) = (6R)-5,10-methenyltetrahydrofolate + NADPH [RHEA:22812]
Other members. Genes: Mahau_0258 (F3ZX27)

Pathway: tetrahydrofolate interconversion (one-carbon metabolism) in Mahella australiensis 50-1 BON.
